Glycerophospholipid metabolism in Dorea formicigenerans ERR2230157 (part 2 of 2)
Subsystem of AGORA2 Dorea formicigenerans ERR2230157, a genome-scale metabolic model of Dorea formicigenerans ERR2230157, version 2.01. It holds 177 reactions and 20 genes.

91. anteisoheptadecanoyl-Phosphatidylglycerophosphate phosphohydrolase, EC 3.1.3.27
   H2O + Phosphatidylglycerophosphate (14-methyl-hexadecanoyl, anteiso-C17) => Phosphatidylglycerol (14-methyl-hexadecanoyl, anteiso-C17) + phosphate  (cytosol)
   Genes: ERR2230157.contigs.RAST.CDS.1520

92. anteisoheptadecanoyl-CDPdiacylglycerol-serine O-phosphatidyltransferase, EC 2.7.8.8
   CDP-1,2-dianteisoheptadecanoylglycerol (14-methyl-hexadecanoyl, anteiso-C17) + L-serine => CMP + H+ + Phosphatidylserine (14-methyl-hexadecanoyl, anteiso-C17)  (cytosol)
   Genes: ERR2230157.contigs.RAST.CDS.2256

93. anteisoheptadecanoyl-phosphatidylserine decarboxylase, EC 4.1.1.65
   H+ + Phosphatidylserine (14-methyl-hexadecanoyl, anteiso-C17) => CO2 + Phosphatidylethanolamine (14-methyl-hexadecanoyl, anteiso-C17)  (cytosol)
   Genes: ERR2230157.contigs.RAST.CDS.2257

94. isotetradecanoyl-glycerol-3-phosphate O-acyltransferase, EC 2.3.1.15
   Glycerol 3-phosphate + H+ + fa1coa,Iso-C14:0 CoA Isotetradecanoyl-CoA => 1-isotetradecanoyl-sn-glycerol 3-phosphate (12-methyl-tridecanoyl, iso-C14) + CoA  (cytosol)
   Genes: ERR2230157.contigs.RAST.CDS.3346 and ERR2230157.contigs.RAST.CDS.2679

95. isotetradecanoyl-1-acylglycerol-3-phosphate O-acyltransferase, EC 2.3.1.51
   1-isotetradecanoyl-sn-glycerol 3-phosphate (12-methyl-tridecanoyl, iso-C14) + fa1coa,Iso-C14:0 CoA Isotetradecanoyl-CoA => CoA + H+ + 1,2-diisotetradecanoyl-sn-glycerol 3-phosphate (12-methyl-tridecanoyl, iso-C14)  (cytosol)
   Genes: ERR2230157.contigs.RAST.CDS.1000 or ERR2230157.contigs.RAST.CDS.855

96. isotetradecanoyl-phosphatidate cytidylyltransferase, EC 2.7.7.41
   CTP + H+ + 1,2-diisotetradecanoyl-sn-glycerol 3-phosphate (12-methyl-tridecanoyl, iso-C14) => CDP-1,2-diisotetradecanoylglycerol (12-methyl-tridecanoyl, iso-C14) + Diphosphate  (cytosol)
   Genes: ERR2230157.contigs.RAST.CDS.1118

97. isotetradecanoyl-CDPdiacylglycerolsn-glycerol-3-phosphate 3-phosphatidyltransferase, EC 2.7.8.5
   CDP-1,2-diisotetradecanoylglycerol (12-methyl-tridecanoyl, iso-C14) + Glycerol 3-phosphate => CMP + H+ + Phosphatidylglycerophosphate (12-methyltridecanoyl, iso-C14)  (cytosol)
   Genes: ERR2230157.contigs.RAST.CDS.3329 or ERR2230157.contigs.RAST.CDS.3104

98. isotetradecanoyl-Phosphatidylglycerophosphate phosphohydrolase, EC 3.1.3.27
   H2O + Phosphatidylglycerophosphate (12-methyltridecanoyl, iso-C14) => Phosphatidylglycerol (12-methyltridecanoyl, iso-C14) + phosphate  (cytosol)
   Genes: ERR2230157.contigs.RAST.CDS.1520

99. isotetradecanoyl-CDPdiacylglycerol-serine O-phosphatidyltransferase, EC 2.7.8.8
   CDP-1,2-diisotetradecanoylglycerol (12-methyl-tridecanoyl, iso-C14) + L-serine => CMP + H+ + Phosphatidylserine (12-methyl-tridecanoyl, iso-C14)  (cytosol)
   Genes: ERR2230157.contigs.RAST.CDS.2256

100. isotetradecanoyl-phosphatidylserine decarboxylase, EC 4.1.1.65
   H+ + Phosphatidylserine (12-methyl-tridecanoyl, iso-C14) => CO2 + Phosphatidylethanolamine (12-methyl-tridecanoyl, iso-C14)  (cytosol)
   Genes: ERR2230157.contigs.RAST.CDS.2257

101. isopentadecanoyl-glycerol-3-phosphate O-acyltransferase, EC 2.3.1.15
   Glycerol 3-phosphate + H+ + fa3coa,Iso-C15:0 CoA Isopentadecanoyl-CoA => 1-isopentadecanoyl-sn-glycerol 3-phosphate (13-methyl-tetradecanoyl, iso-C15) + CoA  (cytosol)
   Genes: ERR2230157.contigs.RAST.CDS.3346 and ERR2230157.contigs.RAST.CDS.2679

102. isopentadecanoyl-1-acylglycerol-3-phosphate O-acyltransferase, EC 2.3.1.51
   1-isopentadecanoyl-sn-glycerol 3-phosphate (13-methyl-tetradecanoyl, iso-C15) + fa3coa,Iso-C15:0 CoA Isopentadecanoyl-CoA => CoA + H+ + 1,2-diisopentadecanoyl-sn-glycerol 3-phosphate (13-methyl-tetradecanoyl, iso-C15)  (cytosol)
   Genes: ERR2230157.contigs.RAST.CDS.855 or ERR2230157.contigs.RAST.CDS.1000

103. isopentadecanoyl-phosphatidate cytidylyltransferase, EC 2.7.7.41
   CTP + H+ + 1,2-diisopentadecanoyl-sn-glycerol 3-phosphate (13-methyl-tetradecanoyl, iso-C15) => CDP-1,2-diisopentadecanoylglycerol (13-methyl-tetradecanoyl, iso-C15) + Diphosphate  (cytosol)
   Genes: ERR2230157.contigs.RAST.CDS.1118

104. isopentadecanoyl-CDPdiacylglycerolsn-glycerol-3-phosphate 3-phosphatidyltransferase, EC 2.7.8.5
   CDP-1,2-diisopentadecanoylglycerol (13-methyl-tetradecanoyl, iso-C15) + Glycerol 3-phosphate => CMP + H+ + Phosphatidylglycerophosphate (13-methyltetradecanoyl, iso-C15)  (cytosol)
   Genes: ERR2230157.contigs.RAST.CDS.3329 or ERR2230157.contigs.RAST.CDS.3104

105. isopentadecanoyl-Phosphatidylglycerophosphate phosphohydrolase, EC 3.1.3.27
   H2O + Phosphatidylglycerophosphate (13-methyltetradecanoyl, iso-C15) => Phosphatidylglycerol (13-methyltetradecanoyl, iso-C15) + phosphate  (cytosol)
   Genes: ERR2230157.contigs.RAST.CDS.1520

106. isopentadecanoyl-CDPdiacylglycerol-serine O-phosphatidyltransferase, EC 2.7.8.8
   CDP-1,2-diisopentadecanoylglycerol (13-methyl-tetradecanoyl, iso-C15) + L-serine => CMP + H+ + Phosphatidylserine (13-methyl-tetradecanoyl, iso-C15)  (cytosol)
   Genes: ERR2230157.contigs.RAST.CDS.2256

107. isopentadecanoyl-phosphatidylserine decarboxylase, EC 4.1.1.65
   H+ + Phosphatidylserine (13-methyl-tetradecanoyl, iso-C15) => CO2 + Phosphatidylethanolamine (13-methyl-tetradecanoyl, iso-C15)  (cytosol)
   Genes: ERR2230157.contigs.RAST.CDS.2257

108. isohexadecanoyl-glycerol-3-phosphate O-acyltransferase, EC 2.3.1.15
   Glycerol 3-phosphate + H+ + fa6coa,Iso-C16:0 CoA Isohexadecanoyl-CoA => 1-isohexadecanoyl-sn-glycerol 3-phosphate (14-methyl-pentadecanoyl, iso-C16) + CoA  (cytosol)
   Genes: ERR2230157.contigs.RAST.CDS.2679 and ERR2230157.contigs.RAST.CDS.3346

109. isohexadecanoyl-1-acylglycerol-3-phosphate O-acyltransferase, EC 2.3.1.51
   1-isohexadecanoyl-sn-glycerol 3-phosphate (14-methyl-pentadecanoyl, iso-C16) + fa6coa,Iso-C16:0 CoA Isohexadecanoyl-CoA => CoA + H+ + 1,2-diisohexadecanoyl-sn-glycerol 3-phosphate (14-methyl-pentadecanoyl, iso-C16)  (cytosol)
   Genes: ERR2230157.contigs.RAST.CDS.1000 or ERR2230157.contigs.RAST.CDS.855

110. isohexadecanoyl-phosphatidate cytidylyltransferase, EC 2.7.7.41
   CTP + H+ + 1,2-diisohexadecanoyl-sn-glycerol 3-phosphate (14-methyl-pentadecanoyl, iso-C16) => CDP-1,2-diisohexadecanoylglycerol (14-methyl-pentadecanoyl, iso-C16) + Diphosphate  (cytosol)
   Genes: ERR2230157.contigs.RAST.CDS.1118

111. isohexadecanoyl-CDPdiacylglycerolsn-glycerol-3-phosphate 3-phosphatidyltransferase, EC 2.7.8.5
   CDP-1,2-diisohexadecanoylglycerol (14-methyl-pentadecanoyl, iso-C16) + Glycerol 3-phosphate => CMP + H+ + Phosphatidylglycerophosphate (14-methylpentadecanoyl, iso-C16)  (cytosol)
   Genes: ERR2230157.contigs.RAST.CDS.3329 or ERR2230157.contigs.RAST.CDS.3104

112. isohexadecanoyl-Phosphatidylglycerophosphate phosphohydrolase, EC 3.1.3.27
   H2O + Phosphatidylglycerophosphate (14-methylpentadecanoyl, iso-C16) => Phosphatidylglycerol (14-methylpentadecanoyl, iso-C16) + phosphate  (cytosol)
   Genes: ERR2230157.contigs.RAST.CDS.1520

113. isohexadecanoyl-CDPdiacylglycerol-serine O-phosphatidyltransferase, EC 2.7.8.8
   CDP-1,2-diisohexadecanoylglycerol (14-methyl-pentadecanoyl, iso-C16) + L-serine => CMP + H+ + Phosphatidylserine (14-methyl-pentadecanoyl, iso-C16)  (cytosol)
   Genes: ERR2230157.contigs.RAST.CDS.2256

114. isohexadecanoyl-phosphatidylserine decarboxylase, EC 4.1.1.65
   H+ + Phosphatidylserine (14-methyl-pentadecanoyl, iso-C16) => CO2 + Phosphatidylethanolamine (14-methyl-pentadecanoyl, iso-C16)  (cytosol)
   Genes: ERR2230157.contigs.RAST.CDS.2257

115. isoheptadecanoyl-glycerol-3-phosphate O-acyltransferase, EC 2.3.1.15
   Glycerol 3-phosphate + fa11coa, Iso-C17:0 CoA Isoheptadecanoyl-CoA => 1-isoheptadecanoyl-sn-glycerol 3-phosphate (15-methyl-hexadecanoyl, iso-C17) + CoA  (cytosol)
   Genes: ERR2230157.contigs.RAST.CDS.3346 and ERR2230157.contigs.RAST.CDS.2679

116. isoheptadecanoyl-1-acylglycerol-3-phosphate O-acyltransferase, EC 2.3.1.51
   1-isoheptadecanoyl-sn-glycerol 3-phosphate (15-methyl-hexadecanoyl, iso-C17) + fa11coa, Iso-C17:0 CoA Isoheptadecanoyl-CoA => CoA + 1,2-diisoheptadecanoyl-sn-glycerol 3-phosphate (15-methyl-hexadecanoyl, iso-C17)  (cytosol)
   Genes: ERR2230157.contigs.RAST.CDS.1000 or ERR2230157.contigs.RAST.CDS.855

117. isoheptadecanoyl-phosphatidate cytidylyltransferase, EC 2.7.7.41
   CTP + H+ + 1,2-diisoheptadecanoyl-sn-glycerol 3-phosphate (15-methyl-hexadecanoyl, iso-C17) => CDP-1,2-diisoheptadecanoylglycerol (15-methyl-hexadecanoyl, iso-C17) + Diphosphate  (cytosol)
   Genes: ERR2230157.contigs.RAST.CDS.1118

118. isoheptadecanoyl-CDPdiacylglycerolsn-glycerol-3-phosphate 3-phosphatidyltransferase, EC 2.7.8.5
   CDP-1,2-diisoheptadecanoylglycerol (15-methyl-hexadecanoyl, iso-C17) + Glycerol 3-phosphate => CMP + H+ + Phosphatidylglycerophosphate (15-methyl-hexadecanoyl, iso-C17)  (cytosol)
   Genes: ERR2230157.contigs.RAST.CDS.3104 or ERR2230157.contigs.RAST.CDS.3329

119. isoheptadecanoyl-Phosphatidylglycerophosphate phosphohydrolase, EC 3.1.3.27
   H2O + Phosphatidylglycerophosphate (15-methyl-hexadecanoyl, iso-C17) => Phosphatidylglycerol (15-methyl-hexadecanoyl, iso-C17) + phosphate  (cytosol)
   Genes: ERR2230157.contigs.RAST.CDS.1520

120. isoheptadecanoyl-CDPdiacylglycerol-serine O-phosphatidyltransferase, EC 2.7.8.8
   CDP-1,2-diisoheptadecanoylglycerol (15-methyl-hexadecanoyl, iso-C17) + L-serine => CMP + H+ + Phosphatidylserine (15-methyl-hexadecanoyl, iso-C17)  (cytosol)
   Genes: ERR2230157.contigs.RAST.CDS.2256

121. isoheptadecanoyl-phosphatidylserine decarboxylase, EC 4.1.1.65
   H+ + Phosphatidylserine (15-methyl-hexadecanoyl, iso-C17) => CO2 + Phosphatidylethanolamine (15-methyl-hexadecanoyl, iso-C17)  (cytosol)
   Genes: ERR2230157.contigs.RAST.CDS.2257

122. glycerol-3-phosphate cytidylyltransferase, EC 2.7.7.39
   CTP + Glycerol 3-phosphate + H+ => CDPglycerol + Diphosphate  (cytosol)

123. Glycerol-3-Phosphate Dehydrogenase (NAD), EC 1.1.1.94
   Glycerol 3-phosphate + NAD+ <=> Dihydroxyacetone phosphate + H+ + NADH  (cytosol)
   Genes: ERR2230157.contigs.RAST.CDS.3345

124. glycerol-3-phosphate dehydrogenase (NADP), EC 1.1.1.94
   Glycerol 3-phosphate + NADP+ => Dihydroxyacetone phosphate + H+ + NADPH  (cytosol)
   Genes: ERR2230157.contigs.RAST.CDS.3345

125. Phosphatidylserine syntase (n-C14:0), EC 2.7.8.8
   CDP-1,2-ditetradecanoylglycerol + L-serine => CMP + H+ + phosphatidylserine (ditetradecanoyl, n-C14:0)  (cytosol)
   Genes: ERR2230157.contigs.RAST.CDS.2256

126. Phosphatidylserine decarboxylase (n-C14:0), EC 4.1.1.65
   H+ + phosphatidylserine (ditetradecanoyl, n-C14:0) => CO2 + phosphatidylethanolamine (ditetradecanoyl, n-C14:0)  (cytosol)
   Genes: ERR2230157.contigs.RAST.CDS.2257

127. diacylglycerol kinase (n-C12:0), EC 2.7.1.107
   1,2-Diacyl-sn-glycerol (didodecanoyl, n-C12:0) + ATP => ADP + H+ + 1,2-didodecanoyl-sn-glycerol 3-phosphate  (cytosol)
   Genes: ERR2230157.contigs.RAST.CDS.2247

128. diacylglycerol kinase (n-C14:0), EC 2.7.1.107
   1,2-Diacyl-sn-glycerol (ditetradecanoyl, n-C14:0) + ATP => ADP + H+ + 1,2-ditetradecanoyl-sn-glycerol 3-phosphate  (cytosol)
   Genes: ERR2230157.contigs.RAST.CDS.2247

129. diacylglycerol kinase (n-C14:1), EC 2.7.1.107
   1,2-Diacyl-sn-glycerol (ditetradec-7-enoyl, n-C14:1) + ATP => ADP + H+ + 1,2-ditetradec-7-enoyl-sn-glycerol 3-phosphate  (cytosol)
   Genes: ERR2230157.contigs.RAST.CDS.2247

130. diacylglycerol kinase (n-C16:0), EC 2.7.1.107
   1,2-Diacyl-sn-glycerol (dihexadecanoyl, n-C16:0) + ATP => ADP + H+ + 1,2-dihexadecanoyl-sn-glycerol 3-phosphate  (cytosol)
   Genes: ERR2230157.contigs.RAST.CDS.2247

131. diacylglycerol kinase (n-C16:1), EC 2.7.1.107
   1,2-Diacyl-sn-glycerol (dihexadec-9-enoyl, n-C16:1) + ATP => ADP + H+ + 1,2-dihexadec-9-enoyl-sn-glycerol 3-phosphate  (cytosol)
   Genes: ERR2230157.contigs.RAST.CDS.2247

132. diacylglycerol kinase (n-C18:0), EC 2.7.1.107
   1,2-Diacyl-sn-glycerol (dioctadecanoyl, n-C18:0) + ATP => ADP + H+ + 1,2-dioctadecanoyl-sn-glycerol 3-phosphate  (cytosol)
   Genes: ERR2230157.contigs.RAST.CDS.2247

133. diacylglycerol kinase (n-C18:1), EC 2.7.1.107
   1,2-Diacyl-sn-glycerol (dioctadec-11-enoyl, n-C18:1) + ATP => ADP + H+ + 1,2-dioctadec-11-enoyl-sn-glycerol 3-phosphate  (cytosol)
   Genes: ERR2230157.contigs.RAST.CDS.2247

134. Glycerophosphodiester Phosphodiesterase (Glycerophosphocholine), EC 3.1.4.2, 3.1.4.46
   sn-Glycero-3-phosphocholine + H2O => Choline + Glycerol 3-phosphate + H+  (cytosol)
   Genes: ERR2230157.contigs.RAST.CDS.2491

135. anteisoheptadecanoyl-Diacylglycerol kinase, EC 2.7.1.107
   1,2-Dianteisoheptadecanoyl-sn-glycerol + ATP => ADP + H+ + 1,2-dianteisoheptadecanoyl-sn-glycerol 3-phosphate (14-methyl-hexadecanoyl, anteiso-C17)  (cytosol)
   Genes: ERR2230157.contigs.RAST.CDS.2247

136. anteisopentadecanoyl-Diacylglycerol kinase, EC 2.7.1.107
   1,2-Dianteisopentadecanoyl-sn-glycerol + ATP => ADP + H+ + 1,2-dianteisopentadecanoyl-sn-glycerol 3-phosphate (12-methyl-tetradecanoyl, anteiso-C15)  (cytosol)
   Genes: ERR2230157.contigs.RAST.CDS.2247

137. isoheptadecanoyl-Diacylglycerol kinase, EC 2.7.1.107
   1,2-Diisoheptadecanoyl-sn-glycerol + ATP => ADP + H+ + 1,2-diisoheptadecanoyl-sn-glycerol 3-phosphate (15-methyl-hexadecanoyl, iso-C17)  (cytosol)
   Genes: ERR2230157.contigs.RAST.CDS.2247

138. isohexadecanoyl-Diacylglycerol kinase, EC 2.7.1.107
   1,2-Diisohexadecanoyl-sn-glycerol + ATP => ADP + H+ + 1,2-diisohexadecanoyl-sn-glycerol 3-phosphate (14-methyl-pentadecanoyl, iso-C16)  (cytosol)
   Genes: ERR2230157.contigs.RAST.CDS.2247

139. isopentadecanoyl-Diacylglycerol kinase, EC 2.7.1.107
   1,2-Diisopentadecanoyl-sn-glycerol + ATP => ADP + H+ + 1,2-diisopentadecanoyl-sn-glycerol 3-phosphate (13-methyl-tetradecanoyl, iso-C15)  (cytosol)
   Genes: ERR2230157.contigs.RAST.CDS.2247

140. isotetradecanoyl-Diacylglycerol kinase, EC 2.7.1.107
   1,2-Diisotetradecanoyl-sn-glycerol + ATP => ADP + H+ + 1,2-diisotetradecanoyl-sn-glycerol 3-phosphate (12-methyl-tridecanoyl, iso-C14)  (cytosol)
   Genes: ERR2230157.contigs.RAST.CDS.2247

141. Lysophospholipase L1 (2-acylglycerophosphoethanolamine, n-C12:0), EC 3.1.1.5
   1-Acyl-sn-glycero-3-phosphoethanolamine (n-C12:0) + H2O => laurate + sn-Glycero-3-phosphoethanolamine + H+  (cytosol)
   Genes: ERR2230157.contigs.RAST.CDS.568 or ERR2230157.contigs.RAST.CDS.316

142. Glycerophosphodiester phosphodiesterase (Glycerophosphoethanolamine), EC 3.1.4.46
   sn-Glycero-3-phosphoethanolamine + H2O => Ethanolamine + Glycerol 3-phosphate + H+  (cytosol)
   Genes: ERR2230157.contigs.RAST.CDS.2491

143. Lysophospholipase L1 (2-acylglycerophosphoethanolamine, n-C14:0), EC 3.1.1.5
   1-Acyl-sn-glycero-3-phosphoethanolamine (n-C14:0) + H2O => sn-Glycero-3-phosphoethanolamine + H+ + tetradecanoate (n-C14:0)  (cytosol)
   Genes: ERR2230157.contigs.RAST.CDS.568 or ERR2230157.contigs.RAST.CDS.316

144. Lysophospholipase L1 (2-acylglycerophosphoethanolamine, n-C14:1), EC 3.1.1.5
   1-Acyl-sn-glycero-3-phosphoethanolamine (n-C14:1) + H2O => sn-Glycero-3-phosphoethanolamine + H+ + tetradecenoate (n-C14:1)  (cytosol)
   Genes: ERR2230157.contigs.RAST.CDS.568 or ERR2230157.contigs.RAST.CDS.316

145. Lysophospholipase L1 (2-acylglycerophosphoethanolamine, n-C16:0), EC 3.1.1.5
   1-Acyl-sn-glycero-3-phosphoethanolamine (n-C16:0) + H2O => sn-Glycero-3-phosphoethanolamine + H+ + Hexadecanoate (n-C16:0)  (cytosol)
   Genes: ERR2230157.contigs.RAST.CDS.316 or ERR2230157.contigs.RAST.CDS.568

146. Lysophospholipase L1 (2-acylglycerophosphoethanolamine, n-C16:1), EC 3.1.1.5
   1-Acyl-sn-glycero-3-phosphoethanolamine (n-C16:1) + H2O => sn-Glycero-3-phosphoethanolamine + H+ + Hexadecenoate (n-C16:1)  (cytosol)
   Genes: ERR2230157.contigs.RAST.CDS.568 or ERR2230157.contigs.RAST.CDS.316

147. Lysophospholipase L1 (2-acylglycerophosphoethanolamine, n-C18:0), EC 3.1.1.5
   1-Acyl-sn-glycero-3-phosphoethanolamine (n-C18:0) + H2O => sn-Glycero-3-phosphoethanolamine + H+ + octadecanoate (n-C18:0)  (cytosol)
   Genes: ERR2230157.contigs.RAST.CDS.568 or ERR2230157.contigs.RAST.CDS.316

148. Lysophospholipase L1 (2-acylglycerophosphoethanolamine, n-C18:1), EC 3.1.1.5
   1-Acyl-sn-glycero-3-phosphoethanolamine (n-C18:1) + H2O => sn-Glycero-3-phosphoethanolamine + H+ + octadecenoate (n-C18:1)  (cytosol)
   Genes: ERR2230157.contigs.RAST.CDS.568 or ERR2230157.contigs.RAST.CDS.316

149. Lysophospholipase L1 (2-acylglycerophosphoglycerol, n-C12:0), EC 3.1.1.5
   1-Acyl-sn-glycero-3-phosphoglycerol (n-C12:0) + H2O => laurate + Glycerophosphoglycerol + H+  (cytosol)
   Genes: ERR2230157.contigs.RAST.CDS.316 or ERR2230157.contigs.RAST.CDS.568

150. Glycerophosphodiester phosphodiesterase (Glycerophosphoglycerol), EC 3.1.4.46
   Glycerophosphoglycerol + H2O => Glycerol 3-phosphate + Glycerol + H+  (cytosol)
   Genes: ERR2230157.contigs.RAST.CDS.2491

151. Lysophospholipase L1 (2-acylglycerophosphoglycerol, n-C14:0), EC 3.1.1.5
   1-Acyl-sn-glycero-3-phosphoglycerol (n-C14:0) + H2O => Glycerophosphoglycerol + H+ + tetradecanoate (n-C14:0)  (cytosol)
   Genes: ERR2230157.contigs.RAST.CDS.316 or ERR2230157.contigs.RAST.CDS.568

152. Lysophospholipase L1 (2-acylglycerophosphoglycerol, n-C14:1), EC 3.1.1.5
   1-Acyl-sn-glycero-3-phosphoglycerol (n-C14:1) + H2O => Glycerophosphoglycerol + H+ + tetradecenoate (n-C14:1)  (cytosol)
   Genes: ERR2230157.contigs.RAST.CDS.568 or ERR2230157.contigs.RAST.CDS.316

153. Lysophospholipase L1 (2-acylglycerophosphoglycerol, n-C16:0), EC 3.1.1.5
   1-Acyl-sn-glycero-3-phosphoglycerol (n-C16:0) + H2O => Glycerophosphoglycerol + H+ + Hexadecanoate (n-C16:0)  (cytosol)
   Genes: ERR2230157.contigs.RAST.CDS.316 or ERR2230157.contigs.RAST.CDS.568

154. Lysophospholipase L1 (2-acylglycerophosphoglycerol, n-C16:1), EC 3.1.1.5
   1-Acyl-sn-glycero-3-phosphoglycerol (n-C16:1) + H2O => Glycerophosphoglycerol + H+ + Hexadecenoate (n-C16:1)  (cytosol)
   Genes: ERR2230157.contigs.RAST.CDS.568 or ERR2230157.contigs.RAST.CDS.316

155. Lysophospholipase L1 (2-acylglycerophosphoglycerol, n-C18:0), EC 3.1.1.5
   1-Acyl-sn-glycero-3-phosphoglycerol (n-C18:0) + H2O => Glycerophosphoglycerol + H+ + octadecanoate (n-C18:0)  (cytosol)
   Genes: ERR2230157.contigs.RAST.CDS.568 or ERR2230157.contigs.RAST.CDS.316

156. Lysophospholipase L1 (2-acylglycerophosphoglycerol, n-C18:1), EC 3.1.1.5
   1-Acyl-sn-glycero-3-phosphoglycerol (n-C18:1) + H2O => Glycerophosphoglycerol + H+ + octadecenoate (n-C18:1)  (cytosol)
   Genes: ERR2230157.contigs.RAST.CDS.568 or ERR2230157.contigs.RAST.CDS.316

157. Lysophospholipase L2 (2-acylglycerophosphotidate, n-C12:0), EC 3.1.1.5
   2-dodecanoyl-sn-glycerol 3-phosphate + H2O => laurate + Glycerol 3-phosphate + 2 H+  (cytosol)
   Genes: ERR2230157.contigs.RAST.CDS.568 or ERR2230157.contigs.RAST.CDS.316

158. Lysophospholipase L2 (2-acylglycerophosphotidate, n-C14:0), EC 3.1.1.5
   2-tetradecanoyl-sn-glycerol 3-phosphate + H2O => Glycerol 3-phosphate + 2 H+ + tetradecanoate (n-C14:0)  (cytosol)
   Genes: ERR2230157.contigs.RAST.CDS.568 or ERR2230157.contigs.RAST.CDS.316

159. Lysophospholipase L2 (2-acylglycerophosphotidate, n-C14:1), EC 3.1.1.5
   2-tetradec-7-enoyl-sn-glycerol 3-phosphate + H2O => Glycerol 3-phosphate + 2 H+ + tetradecenoate (n-C14:1)  (cytosol)
   Genes: ERR2230157.contigs.RAST.CDS.316 or ERR2230157.contigs.RAST.CDS.568

160. Lysophospholipase L2 (2-acylglycerophosphotidate, n-C16:0), EC 3.1.1.5
   2-hexadecanoyl-sn-glycerol 3-phosphate + H2O => Glycerol 3-phosphate + 2 H+ + Hexadecanoate (n-C16:0)  (cytosol)
   Genes: ERR2230157.contigs.RAST.CDS.568 or ERR2230157.contigs.RAST.CDS.316

161. Lysophospholipase L2 (2-acylglycerophosphotidate, n-C16:1), EC 3.1.1.5
   2-hexadec-9-enoyl-sn-glycerol 3-phosphate + H2O => Glycerol 3-phosphate + 2 H+ + Hexadecenoate (n-C16:1)  (cytosol)
   Genes: ERR2230157.contigs.RAST.CDS.568 or ERR2230157.contigs.RAST.CDS.316

162. Lysophospholipase L2 (2-acylglycerophosphotidate, n-C18:0), EC 3.1.1.5
   2-octadecanoyl-sn-glycerol 3-phosphate + H2O => Glycerol 3-phosphate + 2 H+ + octadecanoate (n-C18:0)  (cytosol)
   Genes: ERR2230157.contigs.RAST.CDS.568 or ERR2230157.contigs.RAST.CDS.316

163. Lysophospholipase L2 (2-acylglycerophosphotidate, n-C18:1), EC 3.1.1.5
   2-octadec-11-enoyl-sn-glycerol 3-phosphate + H2O => Glycerol 3-phosphate + 2 H+ + octadecenoate (n-C18:1)  (cytosol)
   Genes: ERR2230157.contigs.RAST.CDS.568 or ERR2230157.contigs.RAST.CDS.316

164. Lysophospholipase L2 (2-acylglycerophosphoethanolamine, n-C12:0), EC 3.1.1.5
   2-Acyl-sn-glycero-3-phosphoethanolamine (n-C12:0) + H2O => laurate + sn-Glycero-3-phosphoethanolamine + H+  (cytosol)
   Genes: ERR2230157.contigs.RAST.CDS.568 or ERR2230157.contigs.RAST.CDS.316

165. Lysophospholipase L2 (2-acylglycerophosphoethanolamine, n-C14:0), EC 3.1.1.5
   2-Acyl-sn-glycero-3-phosphoethanolamine (n-C14:0) + H2O => sn-Glycero-3-phosphoethanolamine + H+ + tetradecanoate (n-C14:0)  (cytosol)
   Genes: ERR2230157.contigs.RAST.CDS.568 or ERR2230157.contigs.RAST.CDS.316

166. Lysophospholipase L2 (2-acylglycerophosphoethanolamine, n-C14:1), EC 3.1.1.5
   2-Acyl-sn-glycero-3-phosphoethanolamine (n-C14:1) + H2O => sn-Glycero-3-phosphoethanolamine + H+ + tetradecenoate (n-C14:1)  (cytosol)
   Genes: ERR2230157.contigs.RAST.CDS.568 or ERR2230157.contigs.RAST.CDS.316

167. Lysophospholipase L2 (2-acylglycerophosphoethanolamine, n-C16:0), EC 3.1.1.5
   2-Acyl-sn-glycero-3-phosphoethanolamine (n-C16:0) + H2O => sn-Glycero-3-phosphoethanolamine + H+ + Hexadecanoate (n-C16:0)  (cytosol)
   Genes: ERR2230157.contigs.RAST.CDS.568 or ERR2230157.contigs.RAST.CDS.316

168. Lysophospholipase L2 (2-acylglycerophosphoethanolamine, n-C16:1), EC 3.1.1.5
   2-Acyl-sn-glycero-3-phosphoethanolamine (n-C16:1) + H2O => sn-Glycero-3-phosphoethanolamine + H+ + Hexadecenoate (n-C16:1)  (cytosol)
   Genes: ERR2230157.contigs.RAST.CDS.316 or ERR2230157.contigs.RAST.CDS.568

169. Lysophospholipase L2 (2-acylglycerophosphoethanolamine, n-C18:0), EC 3.1.1.5
   2-Acyl-sn-glycero-3-phosphoethanolamine (n-C18:0) + H2O => sn-Glycero-3-phosphoethanolamine + H+ + octadecanoate (n-C18:0)  (cytosol)
   Genes: ERR2230157.contigs.RAST.CDS.568 or ERR2230157.contigs.RAST.CDS.316

170. Lysophospholipase L2 (2-acylglycerophosphoethanolamine, n-C18:1), EC 3.1.1.5
   2-Acyl-sn-glycero-3-phosphoethanolamine (n-C18:1) + H2O => sn-Glycero-3-phosphoethanolamine + H+ + octadecenoate (n-C18:1)  (cytosol)
   Genes: ERR2230157.contigs.RAST.CDS.316 or ERR2230157.contigs.RAST.CDS.568

171. Lysophospholipase L2 (2-acylglycerophosphoglycerol, n-C12:0), EC 3.1.1.5
   2-Acyl-sn-glycero-3-phosphoglycerol (n-C12:0) + H2O => laurate + Glycerophosphoglycerol + H+  (cytosol)
   Genes: ERR2230157.contigs.RAST.CDS.316 or ERR2230157.contigs.RAST.CDS.568

172. Lysophospholipase L2 (2-acylglycerophosphoglycerol, n-C14:0), EC 3.1.1.5
   2-Acyl-sn-glycero-3-phosphoglycerol (n-C14:0) + H2O => Glycerophosphoglycerol + H+ + tetradecanoate (n-C14:0)  (cytosol)
   Genes: ERR2230157.contigs.RAST.CDS.568 or ERR2230157.contigs.RAST.CDS.316

173. Lysophospholipase L2 (2-acylglycerophosphoglycerol, n-C14:1), EC 3.1.1.5
   2-Acyl-sn-glycero-3-phosphoglycerol (n-C14:1) + H2O => Glycerophosphoglycerol + H+ + tetradecenoate (n-C14:1)  (cytosol)
   Genes: ERR2230157.contigs.RAST.CDS.316 or ERR2230157.contigs.RAST.CDS.568

174. Lysophospholipase L2 (2-acylglycerophosphoglycerol, n-C16:0), EC 3.1.1.5
   2-Acyl-sn-glycero-3-phosphoglycerol (n-C16:0) + H2O => Glycerophosphoglycerol + H+ + Hexadecanoate (n-C16:0)  (cytosol)
   Genes: ERR2230157.contigs.RAST.CDS.316 or ERR2230157.contigs.RAST.CDS.568

175. Lysophospholipase L2 (2-acylglycerophosphoglycerol, n-C16:1), EC 3.1.1.5
   2-Acyl-sn-glycero-3-phosphoglycerol (n-C16:1) + H2O => Glycerophosphoglycerol + H+ + Hexadecenoate (n-C16:1)  (cytosol)
   Genes: ERR2230157.contigs.RAST.CDS.568 or ERR2230157.contigs.RAST.CDS.316

176. Lysophospholipase L2 (2-acylglycerophosphoglycerol, n-C18:0), EC 3.1.1.5
   2-Acyl-sn-glycero-3-phosphoglycerol (n-C18:0) + H2O => Glycerophosphoglycerol + H+ + octadecanoate (n-C18:0)  (cytosol)
   Genes: ERR2230157.contigs.RAST.CDS.568 or ERR2230157.contigs.RAST.CDS.316

177. Lysophospholipase L2 (2-acylglycerophosphoglycerol, n-C18:1), EC 3.1.1.5
   2-Acyl-sn-glycero-3-phosphoglycerol (n-C18:1) + H2O => Glycerophosphoglycerol + H+ + octadecenoate (n-C18:1)  (cytosol)
   Genes: ERR2230157.contigs.RAST.CDS.568 or ERR2230157.contigs.RAST.CDS.316